A KEGG organism pathway
Organism: Paramormyrops kingsleyae (Eukaryotes > Animals > Fishes > other Teleostei)
Genes are placed on KEGG's reference pathway by orthology. The organism may not use every step.

[Genes]
hsc70 (111833700): heat shock cognate 71 kDa protein-like [K03283]
111834334: heat shock 70 kDa protein [K03283]
111855675: heat shock cognate 71 kDa protein-like [K03283]
111855702: heat shock cognate 71 kDa protein [K03283]
snw1 (111850959): SNW domain-containing protein 1 [K06063]
ppie (111849609): peptidyl-prolyl cis-trans isomerase E [K09564; EC 5.2.1.8]
ppih (111859086): peptidyl-prolyl cis-trans isomerase H [K09567; EC 5.2.1.8]
prpf19 (111836295): pre-mRNA-processing factor 19 [K10599; EC 2.3.2.27]
snrpb (111835870): small nuclear ribonucleoprotein-associated protein B' isoform X1 [K11086]
111846902: small nuclear ribonucleoprotein Sm D1-like [K11087]
111848888: small nuclear ribonucleoprotein Sm D1 [K11087]
snrpd3 (111855124): small nuclear ribonucleoprotein Sm D3 [K11088]
snrpa (111844831): LOW QUALITY PROTEIN: U1 small nuclear ribonucleoprotein A [K11091]
snrpa1 (111859898): U2 small nuclear ribonucleoprotein A' [K11092]
111836861: U1 small nuclear ribonucleoprotein 70 kDa-like [K11093]
111858259: U1 small nuclear ribonucleoprotein 70 kDa-like [K11093]
snrpb2 (111859708): U2 small nuclear ribonucleoprotein B'' [K11094]
111855036: U1 small nuclear ribonucleoprotein C isoform X1 [K11095]
snrpd2 (111850606): small nuclear ribonucleoprotein Sm D2 [K11096]
snrpe (111836718): small nuclear ribonucleoprotein E isoform X1 [K11097]
snrpf (111844299): small nuclear ribonucleoprotein F [K11098]
snrpg (111856555): small nuclear ribonucleoprotein G [K11099]
sart1 (111835127): U4\/U6.U5 tri-snRNP-associated protein 1 [K11984]
lsm2 (111836543): U6 snRNA-associated Sm-like protein LSm2 [K12621]
lsm3 (111837172): U6 snRNA-associated Sm-like protein LSm3 [K12622]
lsm4 (111860164): U6 snRNA-associated Sm-like protein LSm4 [K12623]
lsm5 (111850885): U6 snRNA-associated Sm-like protein LSm5 [K12624]
lsm6 (111837291): U6 snRNA-associated Sm-like protein LSm6 [K12625]
lsm7 (111860277): U6 snRNA-associated Sm-like protein LSm7 [K12626]
lsm8 (111853811): LSM8 homolog, U6 small nuclear RNA associated [K12627]
prpf4 (111847445): U4/U6 small nuclear ribonucleoprotein Prp4 [K12662]
ppil1 (111844676): peptidyl-prolyl cis-trans isomerase-like 1 [K12733; EC 5.2.1.8]
111837071: heterogeneous nuclear ribonucleoprotein A1-like isoform X1 [K12741]
hnrnpa3 (111838583): heterogeneous nuclear ribonucleoprotein A3 isoform X1 [K12741]
hnrnpa1 (111854122): heterogeneous nuclear ribonucleoprotein A1 isoform X1 [K12741]
ddx46 (111860879): probable ATP-dependent RNA helicase DDX46 [K12811; EC 5.6.2.7]
ddx39b (111842831): spliceosome RNA helicase DDX39B [K12812; EC 5.6.2.7]
dhx16 (111839065): pre-mRNA-splicing factor ATP-dependent RNA helicase DHX16 isoform X1 [K12813; EC 5.6.2.6]
dhx38 (111833003): pre-mRNA-splicing factor ATP-dependent RNA helicase PRP16 [K12815; EC 5.6.2.6]
cdc40 (111856726): pre-mRNA-processing factor 17 [K12816]
prpf18 (111846137): pre-mRNA-splicing factor 18 isoform X1 [K12817]
dhx8 (111845118): ATP-dependent RNA helicase DHX8 [K12818; EC 5.6.2.6]
slu7 (111855166): pre-mRNA-splicing factor SLU7 [K12819]
111853150: pre-mRNA-splicing factor ATP-dependent RNA helicase DHX15-like [K12820; EC 5.6.2.6]
dhx15 (111854406): pre-mRNA-splicing factor ATP-dependent RNA helicase DHX15 isoform X1 [K12820; EC 5.6.2.6]
prpf40a (111847552): pre-mRNA-processing factor 40 homolog A isoform X1 [K12821]
rbm25a (111856217): RNA-binding protein 25 isoform X1 [K12822]
ddx5 (111843288): probable ATP-dependent RNA helicase DDX5 isoform X1 [K12823; EC 5.6.2.7]
ddx5 (111848129): probable ATP-dependent RNA helicase DDX5 [K12823; EC 5.6.2.7]
tcerg1b (111836975): transcription elongation regulator 1-like [K12824]
tcerg1a (111860712): transcription elongation regulator 1 isoform X1 [K12824]
sf3a1 (111839326): splicing factor 3A subunit 1 [K12825]
sf3a2 (111836601): splicing factor 3A subunit 2 [K12826]
sf3a3 (111848847): splicing factor 3A subunit 3 [K12827]
sf3b1 (111840701): splicing factor 3B subunit 1 isoform X1 [K12828]
sf3b2 (111851641): splicing factor 3B subunit 2 [K12829]
sf3b3 (111851866): splicing factor 3B subunit 3 isoform X1 [K12830]
sf3b4 (111853484): splicing factor 3B subunit 4 [K12831]
sf3b5 (111855091): splicing factor 3B subunit 5 [K12832]
sf3b6 (111856574): splicing factor 3B subunit 6 [K12833]
phf5a (111845257): PHD finger-like domain-containing protein 5A isoform X1 [K12834]
ddx42 (111837636): ATP-dependent RNA helicase DDX42 [K12835; EC 5.6.2.7]
u2af1 (111852817): splicing factor U2AF 35 kDa subunit isoform X1 [K12836]
111838686: splicing factor U2AF 65 kDa subunit [K12837]
111855993: splicing factor U2AF 65 kDa subunit-like [K12837]
puf60a (111834077): poly(U)-binding-splicing factor PUF60 isoform X1 [K12838]
puf60b (111854644): poly(U)-binding-splicing factor PUF60 isoform X1 [K12838]
smndc1 (111848350): survival of motor neuron-related-splicing factor 30 [K12839]
rbm17 (111842456): splicing factor 45 isoform X1 [K12840]
111860126: splicing factor 45-like isoform X1 [K12840]
cherp (111847567): calcium homeostasis endoplasmic reticulum protein isoform X1 [K12841]
u2surp (111850495): U2 snRNP-associated SURP motif-containing protein isoform X1 [K12842]
111859777: U2 snRNP-associated SURP motif-containing protein-like isoform X1 [K12842]
prpf3 (111853297): U4/U6 small nuclear ribonucleoprotein Prp3 isoform X1 [K12843]
prpf31 (111853348): U4/U6 small nuclear ribonucleoprotein Prp31 [K12844]
111853876: NHP2-like protein 1 [K12845]
snu13a (111856000): NHP2-like protein 1 [K12845]
snrnp27 (111839447): U4/U6.U5 small nuclear ribonucleoprotein 27 kDa protein [K12846]
usp39 (111835594): U4/U6.U5 tri-snRNP-associated protein 2 [K12847]
zmat2 (111850279): zinc finger matrin-type protein 2 [K12848]
prpf38a (111834954): pre-mRNA-splicing factor 38A [K12849]
111840070: pre-mRNA-splicing factor 38B-like isoform X1 [K12850]
111841024: pre-mRNA-splicing factor 38B-like isoform X1 [K12850]
eftud2 (111856015): 116 kDa U5 small nuclear ribonucleoprotein component [K12852]
snrnp200 (111856536): U5 small nuclear ribonucleoprotein 200 kDa helicase [K12854; EC 5.6.2.6]
prpf6 (111835958): pre-mRNA-processing factor 6 [K12855]
prpf8 (111860268): pre-mRNA-processing-splicing factor 8 [K12856]
snrnp40 (111839679): U5 small nuclear ribonucleoprotein 40 kDa protein [K12857]
ddx23 (111837473): probable ATP-dependent RNA helicase DDX23 [K12858; EC 5.6.2.7]
txnl4a (111843936): thioredoxin-like protein 4A isoform X1 [K12859]
cdc5l (111857996): cell division cycle 5-like protein [K12860]
bcas2 (111853888): pre-mRNA-splicing factor SPF27 [K12861]
plrg1 (111837253): pleiotropic regulator 1 isoform X1 [K12862]
cwc15 (111857262): spliceosome-associated protein CWC15 homolog [K12863]
ctnnbl1 (111842293): beta-catenin-like protein 1 [K12864]
pqbp1 (111857081): polyglutamine-binding protein 1 [K12865]
wbp11 (111833524): WW domain-binding protein 11 [K12866]
xab2 (111849207): pre-mRNA-splicing factor SYF1 [K12867]
syf2 (111859623): pre-mRNA-splicing factor SYF2 [K12868]
crnkl1 (111859250): crooked neck-like protein 1 [K12869]
isy1 (111837467): pre-mRNA-splicing factor ISY1 homolog [K12870]
ccdc12 (111850427): coiled-coil domain-containing protein 12 [K12871]
111834273: pre-mRNA-splicing factor RBM22 isoform X1 [K12872]
111850792: pre-mRNA-splicing factor RBM22 [K12872]
bud31 (111849191): protein BUD31 homolog [K12873]
aqr (111836494): intron-binding protein aquarius [K12874]
acin1b (111837706): apoptotic chromatin condensation inducer in the nucleus-like isoform X1 [K12875]
acin1a (111854537): apoptotic chromatin condensation inducer in the nucleus [K12875]
rbm8a (111838339): RNA-binding protein 8A-like [K12876]
111853522: RNA-binding protein 8A isoform X1 [K12876]
magoh (111834942): protein mago nashi homolog [K12877]
magoh (111847654): protein mago nashi homolog [K12877]
thoc1 (111845942): THO complex subunit 1 [K12878]
thoc2 (111853546): THO complex subunit 2 isoform X1 [K12879]
thoc3 (111836443): THO complex subunit 3 [K12880]
111832916: THO complex subunit 4-like [K12881]
111843192: THO complex subunit 4-like [K12881]
ncbp1 (111835500): nuclear cap-binding protein subunit 1 [K12882]
ncbp2 (111858788): nuclear cap-binding protein subunit 2 [K12883]
hnrnpca (111854565): heterogeneous nuclear ribonucleoprotein C-like isoform X1 [K12884]
hnrnpcb (111858104): heterogeneous nuclear ribonucleoproteins C1/C2 isoform X1 [K12884]
rbmx (111860549): RNA-binding motif protein, X chromosome isoform X1 [K12885]
hnrnpk (111839295): heterogeneous nuclear ribonucleoprotein K isoform X1 [K12886]
111851432: heterogeneous nuclear ribonucleoprotein K isoform X1 [K12886]
hnrnpm (111847573): heterogeneous nuclear ribonucleoprotein M isoform X1 [K12887]
hnrnpub (111841174): heterogeneous nuclear ribonucleoprotein U-like [K12888]
hnrnpua (111857666): heterogeneous nuclear ribonucleoprotein U isoform X1 [K12888]
srsf1b (111833071): serine/arginine-rich splicing factor 1B [K12890]
srsf1a (111847188): serine/arginine-rich splicing factor 1B-like [K12890]
111848343: serine/arginine-rich splicing factor 2-like [K12891]
srsf2 (111856741): serine/arginine-rich splicing factor 2 isoform X1 [K12891]
111844735: serine/arginine-rich splicing factor 3-like [K12892]
srsf3b (111853519): serine/arginine-rich splicing factor 3 [K12892]
111839708: serine/arginine-rich splicing factor 6-like isoform X1 [K12893]
111840330: LOW QUALITY PROTEIN: serine/arginine-rich splicing factor 6-like [K12893]
srsf6b (111840974): serine/arginine-rich splicing factor 6 isoform X1 [K12893]
srsf5a (111856229): serine/arginine-rich splicing factor 5 isoform X1 [K12893]
srsf7 (111835690): serine/arginine-rich splicing factor 7 [K12896]
111836867: serine/arginine-rich splicing factor 7-like [K12896]
srsf7a (111844059): serine/arginine-rich splicing factor 7-like isoform X1 [K12896]
111845381: transformer-2 protein homolog beta-like [K12897]
tra2a (111850926): transformer-2 protein homolog alpha isoform X1 [K12897]
tra2b (111858360): transformer-2 protein homolog beta [K12897]
111843925: serine/arginine-rich splicing factor 10-like isoform X1 [K12900]
srsf10a (111844547): serine/arginine-rich splicing factor 10-like [K12900]
eif4a3 (111836854): eukaryotic initiation factor 4A-III [K13025; EC 5.6.2.7]
sf1 (111849683): splicing factor 1 isoform X1 [K13095]
fus (111836826): RNA-binding protein FUS [K13098]
gpkow (111857048): G-patch domain and KOW motifs-containing protein [K13101]
bud13 (111837941): BUD13 homolog [K13106]
rbmx2 (111860869): RNA-binding motif protein, X-linked 2 [K13107]
snip1 (111848871): smad nuclear-interacting protein 1 [K13108]
thoc5 (111856836): THO complex subunit 5 homolog [K13174]
thoc6 (111836818): THO complex subunit 6 homolog isoform X1 [K13175]
thoc7 (111834553): THO complex subunit 7 homolog isoform X1 [K13176]
111832782: U1 spliceosomal RNA [K14276]
111852356: U1 spliceosomal RNA [K14276]
111856250: U1 spliceosomal RNA [K14276]
111832783: U2 spliceosomal RNA [K14277]
111839775: U2 spliceosomal RNA [K14277]
111839890: U2 spliceosomal RNA [K14277]
111859023: U2 spliceosomal RNA [K14277]
111833327: U4 spliceosomal RNA [K14278]
111854977: U4 spliceosomal RNA [K14278]
111848532: U5 spliceosomal RNA [K14279]
111848533: U5 spliceosomal RNA [K14279]
111857014: U5 spliceosomal RNA [K14279]
111837154: U6 spliceosomal RNA [K14280]
111846442: U6 spliceosomal RNA [K14280]
casc3 (111856117): protein CASC3 [K14323]
rp9 (111843964): retinitis pigmentosa 9 protein [K19604]
111849985: serine/arginine-rich splicing factor 9-like isoform X1 [K21123]
111854900: serine/arginine-rich splicing factor 9-like [K21123]
cwc25 (111850838): pre-mRNA-splicing factor CWC25 [K28450]
yju2 (111860138): splicing factor YJU2 [K28527]

The pathway described above: Spliceosome - Paramormyrops kingsleyae
KEGG pathway pki03040
Class: Genetic Information Processing > Transcription
